A KEGG organism pathway
Organism: Egretta garzetta (little egret) (Eukaryotes > Animals > Birds > other Neoaves)
Derived from the reference map by orthology, which does not show that the pathway is active here.
Only part of this genome's gene assignments is listed here.

Interactions and regulation (reference wiring, genes placed by orthology):
- Key: -> activation, -| inhibition, => induced expression, =| repressed expression, --- binding, -+- dissociation, ..> indirect effect, -/- lost interaction, ... state change.
- CYBB -> CAMK2A/CAMK2G/104135961 [CAMK2]
- CAMK2A/CAMK2G/104135961 [CAMK2] -> the complex of SLC25A5 group (SLC25A5, SLC25A6, SLC25A31, SLC25A4) + VDAC1/VDAC2/VDAC3 + PPID (indirect effect)
- TNFSF10 -> 104123536 [TNFRSF10A_B]
- 104123536 [TNFRSF10A_B] -> RIPK1
- 104126570 [TNFRSF1A] -> TRADD
- TRADD --- TRAF2/TRAF5; RIPK1
- TRAF2/TRAF5 --- BIRC2/XIAP
- BIRC2/XIAP -| RIPK1 (ubiquitination)
- SPATA2 -> CYLD/104128858 [CYLD]
- CYLD/104128858 [CYLD] -> RIPK1
- FADD --- CASP8
- CASP8 -| CYLD/104128858 [CYLD]; RIPK1
- CFLAR -| CASP8
- the complex of VDAC1/VDAC2/VDAC3 + PPID --- SLC25A5 group
- FASLG -> FAS
- IFNG/104123041 [IFNA]/104128161 [IFNA] -> IFNAR1 group (IFNAR1, IFNAR2, IFNGR1, IFNGR2)
- IFNAR1 group -> JAK1/JAK2/TYK2
- JAK1/JAK2/TYK2 -> STAT1 group (STAT1, STAT3, STAT4, 104135093 [STAT5B])
- STAT1 group => EIF2AK2; RIPK1
- RIPK1 -| SLC25A5 group (indirect effect)
- EIF2AK2 -> RIPK1
- TLR4 -> TICAM2
- TICAM2 -> TICAM1
- SQSTM1 -> RIPK1
- HSP90AA1/HSP90AB1 -> RIPK1
- Calcium cation -> PLA2G4A group (PLA2G4A, PLA2G4F, PLA2G4B, 104127552 [PLA2G4], 104127574 [PLA2G4], 104127575 [PLA2G4], 104127576 [PLA2G4], 104127577 [PLA2G4], 104127578 [PLA2G4]); CAPN11/CAPN2
- MAPK9/MAPK8/MAPK10 -| FTH1 (indirect effect)
- PARP1 -> Calcium cation
- CAPN11/CAPN2 -> BID
- TLR3 -> TICAM1
- HSP90AA1/HSP90AB1 -> MLKL
- MLKL -> PGAM5
- PGAM5 -> DNM1L (dephosphorylation)
- 104122601 [H2A]/104128849 [H2A]/104133965 [H2A] --- the complex of AIFM1 + 104132896 [PPIA]
- CHMP2B group (CHMP2B, CHMP4B, CHMP4C, CHMP6, VPS4B, VPS4A, CHMP1A, CHMP1B, CHMP5, CHMP7, 104135250 [VPS24]) --- MLKL
- MLKL -> TRPM7
- 104131761 [CASP1] -> IL1RN

Genes:
- GLUD1 (104123511): glutamate dehydrogenase 1, mitochondrial [K00261; EC 1.4.1.3]
- 104130732: LOW QUALITY PROTEIN: glutamate dehydrogenase 2, mitochondrial-like [K00261; EC 1.4.1.3]
- FTH1 (104129641): ferritin heavy chain [K00522; EC 1.16.3.1]
- PYGB (104128770): glycogen phosphorylase, brain form [K00688; EC 2.4.1.1]
- PYGL (104135013): LOW QUALITY PROTEIN: glycogen phosphorylase, liver form [K00688; EC 2.4.1.1]
- CAPN11 (104132723): calpain-11 [K01367; EC 3.4.22.52]
- 104131761: caspase-1-like [K01370; EC 3.4.22.36]
- 104124044: glutamine synthetase [K01915; EC 6.3.1.2]
- GLUL (104132047): glutamine synthetase [K01915; EC 6.3.1.2]
- FADD (104124706): FAS-associated death domain protein [K02373]
- RIPK1 (104122827): receptor-interacting serine/threonine-protein kinase 1 [K02861; EC 2.7.11.1]
- 104126570: tumor necrosis factor receptor superfamily member 1A-like [K03158]
- TRADD (104130275): tumor necrosis factor receptor type 1-associated DEATH domain protein [K03171]
- TRAF2 (104124021): TNF receptor-associated factor 2 [K03173; EC 2.3.2.27]
- 104132896: peptidyl-prolyl cis-trans isomerase A-like [K03767; EC 5.2.1.8]
- CAPN2 (104124542): LOW QUALITY PROTEIN: calpain-2 catalytic subunit [K03853; EC 3.4.22.53]
- HSP90AA1 (104124512): heat shock protein HSP 90-alpha isoform X1 [K04079]
- HSP90AB1 (104132720): heat shock protein HSP 90-beta isoform X1 [K04079]
- FASLG (104132069): tumor necrosis factor ligand superfamily member 6 [K04389]
- FAS (104129042): tumor necrosis factor receptor superfamily member 6 [K04390]
- CASP8 (104130511): caspase-8 [K04398; EC 3.4.22.61]
- MAPK9 (104128427): mitogen-activated protein kinase 9 isoform X1 [K04440; EC 2.7.11.24]
- MAPK8 (104129145): mitogen-activated protein kinase 8 isoform X1 [K04440; EC 2.7.11.24]
- MAPK10 (104133994): mitogen-activated protein kinase 10 [K04440; EC 2.7.11.24]
- JAK2 (104135381): tyrosine-protein kinase JAK2 [K04447; EC 2.7.10.2]
- CAMK2A (104123272): calcium/calmodulin-dependent protein kinase type II subunit alpha isoform X1 [K04515; EC 2.7.11.17]
- CAMK2G (104129105): calcium/calmodulin-dependent protein kinase type II subunit gamma [K04515; EC 2.7.11.17]
- 104135961: calcium/calmodulin-dependent protein kinase type II subunit delta [K04515; EC 2.7.11.17]
- IL1RN (104132895): interleukin-1 receptor antagonist protein [K04519]
- IFNG (104132906): interferon gamma [K04687]
- STAT3 (104134824): LOW QUALITY PROTEIN: signal transducer and activator of transcription 3 [K04692]
- TNFSF10 (104132497): LOW QUALITY PROTEIN: tumor necrosis factor ligand superfamily member 10 [K04721]
- 104123536: tumor necrosis factor receptor superfamily member 10B-like [K04722]
- CFLAR (104130513): CASP8 and FADD-like apoptosis regulator [K04724]
- XIAP (104124100): LOW QUALITY PROTEIN: E3 ubiquitin-protein ligase XIAP [K04725; EC 2.3.2.27]
- BID (104134395): BH3-interacting domain death agonist [K04726]
- AIFM1 (104134640): apoptosis-inducing factor 1, mitochondrial [K04727; EC 1.-.-.-]
- TRPM7 (104130794): transient receptor potential cation channel subfamily M member 7 [K04982; EC 2.7.11.1]
- IFNAR1 (104128164): interferon alpha/beta receptor 1 [K05130]
- IFNAR2 (104128224): interferon alpha/beta receptor 2 [K05131]
- IFNGR1 (104131138): interferon gamma receptor 1 [K05132]
- IFNGR2 (104128225): interferon gamma receptor 2 [K05133]
- TLR3 (104129483): toll-like receptor 3 [K05401]
- TICAM2 (104124249): LOW QUALITY PROTEIN: TIR domain-containing adapter molecule 2 [K05409]
- 104123041: interferon beta-like [K05414]
- 104128161: interferon epsilon-like [K05414]
- TICAM1 (104124355): TIR domain-containing adapter molecule 1 [K05842]
- VDAC1 (104133459): voltage-dependent anion-selective channel protein 1 [K05862]
- SLC25A5 (104124066): ADP/ATP translocase 2 [K05863]
- SLC25A6 (104125138): ADP/ATP translocase 3 [K05863]
- SLC25A31 (104129313): LOW QUALITY PROTEIN: ADP/ATP translocase 4 [K05863]
- SLC25A4 (104129432): ADP/ATP translocase 1 [K05863]
- PPID (104124148): peptidyl-prolyl cis-trans isomerase D [K05864; EC 5.2.1.8]
- CYLD (104125180): ubiquitin carboxyl-terminal hydrolase CYLD [K08601; EC 3.4.19.12]
- 104128858: ubiquitin carboxyl-terminal hydrolase CYLD-like [K08601; EC 3.4.19.12]
- MLKL (104130286): LOW QUALITY PROTEIN: mixed lineage kinase domain-like protein [K08849; EC 2.7.11.1]
- TRAF5 (104128738): TNF receptor-associated factor 5 [K09849]
- TLR4 (104122702): LOW QUALITY PROTEIN: toll-like receptor 4 [K10160]
- HMGB1 (104131756): high mobility group protein B1 [K10802]
- JAK1 (104123929): LOW QUALITY PROTEIN: tyrosine-protein kinase JAK1 [K11217; EC 2.7.10.2]
- TYK2 (104132292): non-receptor tyrosine-protein kinase TYK2 [K11219; EC 2.7.10.2]
- STAT1 (104130544): signal transducer and activator of transcription 1-alpha/beta isoform X1 [K11220]
- STAT4 (104130543): signal transducer and activator of transcription 4 [K11222]
- 104135093: signal transducer and activator of transcription 5B-like [K11224]
- 104122601: histone H2A.Z [K11251]
- 104128849: histone H2A-IV [K11251]
- 104133965: late histone H2A.2.2-like [K11251]
- TNFAIP3 (104131136): tumor necrosis factor alpha-induced protein 3 [K11859; EC 3.4.19.12]
- CHMP2B (104123014): charged multivesicular body protein 2b [K12192]
- 104135250: charged multivesicular body protein 3 isoform X9 [K12193]
- CHMP4B (104124988): charged multivesicular body protein 4b [K12194]
- CHMP6 (104130560): charged multivesicular body protein 6 isoform X1 [K12195]
- VPS4B (104122830): vacuolar protein sorting-associated protein 4B [K12196]
- VPS4A (104129689): vacuolar protein sorting-associated protein 4A [K12196]
- CHMP1A (104122435): charged multivesicular body protein 1a [K12197]
- CHMP1B (104135976): charged multivesicular body protein 1b [K12197]
- CHMP5 (104128511): charged multivesicular body protein 5 [K12198]
- SQSTM1 (104123354): LOW QUALITY PROTEIN: sequestosome-1 [K14381]
- VDAC2 (104129097): voltage-dependent anion-selective channel protein 2 isoform X1 [K15040]
- VDAC3 (104135298): voltage-dependent anion-selective channel protein 3 isoform X1 [K15041]
- CHMP7 (104123515): charged multivesicular body protein 7 isoform X2 [K15053]
- PGAM5 (104127215): serine/threonine-protein phosphatase PGAM5, mitochondrial [K15637; EC 3.1.3.16]
- BIRC2 (104128906): baculoviral IAP repeat-containing protein 2 [K16060]
- EIF2AK2 (104124114): interferon-induced, double-stranded RNA-activated protein kinase [K16195; EC 2.7.11.1]
- PLA2G4A (104124554): cytosolic phospholipase A2 [K16342; EC 3.1.1.4]
- 104127552: cytosolic phospholipase A2 epsilon-like [K16342; EC 3.1.1.4]
- PLA2G4F (104127553): cytosolic phospholipase A2 zeta [K16342; EC 3.1.1.4]
- PLA2G4B (104127570): LOW QUALITY PROTEIN: cytosolic phospholipase A2 beta [K16342; EC 3.1.1.4]
- 104127574: cytosolic phospholipase A2 epsilon-like [K16342; EC 3.1.1.4]
- 104127575: cytosolic phospholipase A2 epsilon-like [K16342; EC 3.1.1.4]
- 104127576: cytosolic phospholipase A2 epsilon-like [K16342; EC 3.1.1.4]
- 104127577: cytosolic phospholipase A2 epsilon-like [K16342; EC 3.1.1.4]
- 104127578: cytosolic phospholipase A2 epsilon-like [K16342; EC 3.1.1.4]
- DNM1L (104126186): dynamin-1-like protein [K17065; EC 3.6.5.5]
- SPATA2 (104132200): spermatogenesis-associated protein 2 [K17595]
- CYBB (104133041): cytochrome b-245 heavy chain [K21421; EC 1.-.-.-]
- PARP1 (104134588): poly [ADP-ribose] polymerase 1 [K24070; EC 2.4.2.30]
- CHMP4C (104122335): charged multivesicular body protein 4c [K24782]

The pathway described above: Necroptosis - Egretta garzetta (little egret)
KEGG pathway egz04217
Class: Cellular Processes > Cell growth and death
